Flp/Tad pili in Actinacidiphila bryophytorum DS3

Genome GCF_024927965.1 (Actinomycetota); 6 of 12 orthologous groups present.

- CpaB, Flp/Tad pilus assembly protein CpaB/RcpC (COG3745): NYE86_RS30060 (WP_259441712.1, 242 aa)
- CpaE, Flp/Tad pilus assembly ATPase CpaE/TadZ, contains N-terminal REC/TadZ_N domain (COG4963): NYE86_RS30055 (WP_259441711.1, 527 aa), NYE86_RS33840 (WP_259442281.1, 370 aa)
- CpaF, Flp/Tad pilus assembly ATPase CpaF/TadA (COG4962): NYE86_RS03935 (WP_259437516.1, 435 aa), NYE86_RS30045 (WP_259441710.1, 444 aa), NYE86_RS33835 (WP_259442280.1, 384 aa)
- TadB, Flp/Tad pilus assembly platform protein TadB (COG4965): NYE86_RS03940 (WP_259437517.1, 301 aa), NYE86_RS30040 (WP_259441709.1, 333 aa)
- TadC, Flp/Tad pilus assembly platform protein TadC (COG2064): NYE86_RS03945 (WP_259437518.1, 301 aa), NYE86_RS30035 (WP_205048033.1, 299 aa), NYE86_RS33825 (WP_259442279.1, 175 aa)
- TadD, Flp/Tad pilus assembly pilotin TadD, contains TPR repeats (COG5010): NYE86_RS35560 (WP_259442563.1, 302 aa)
Not found in this genome: CpaA (COG4960), CpaC (COG4964), Flp (COG3847), RcpB (COG6008), TadE (COG4961), TadF (COG6007)
